L-kynurenine degradation in Luteibacter rhizovicinus DSM 16549

Class: Amino-acid degradation. Proteins placed by automatic annotation (unreviewed entries).

Sub-pathway: L-alanine and anthranilate from L-kynurenine
Step 1 of 1: kynureninase (EC 3.7.1.3). Genes: kynU (BJI69_00640, A0A0G9HDS8)
  3-hydroxy-L-kynurenine + H2O = 3-hydroxyanthranilate + L-alanine + H(+) [RHEA:25143]
  L-kynurenine + H2O = anthranilate + L-alanine + H(+) [RHEA:16813]
